# Vesicle trafficking > vesicle tethering > RAB-GTPase activities > G-class RAB GTPase

Organism: Solanum tuberosum
Source: MapMan bin assignment (Mercator4 v7, UniTato)

Genes assigned to this bin (5):
- PGSC0003DMG400031141
- Soltu.DM.01G049300
- Soltu.DM.03G035450
- Soltu.DM.04G023550
- Soltu.DM.04G028120

Identifier: 22.7.1.7
Parent bin: Vesicle trafficking > vesicle tethering > RAB-GTPase activities
